MapMan bin: Polyamine metabolism > polyamine degradation
Species: Lonicera japonica
Database: MapMan bin assignment (PLAZA 5.0)
Identifier: 8.5
Parent bin: Polyamine metabolism
Child terms with annotated genes: Polyamine metabolism > polyamine degradation > copper-containing amine oxidase (CuAO) (6); Polyamine metabolism > polyamine degradation > FAD-dependent polyamine oxidase activities (5)

Polyamine metabolism > polyamine degradation > copper-containing amine oxidase (CuAO) (6):
Lj3A733G41, Lj3A738T71, Lj3A738T75, Lj3A993G38, Lj3A994T53, Lj3C738G2

Polyamine metabolism > polyamine degradation > FAD-dependent polyamine oxidase activities (5):
Lj9A639T52, Lj2A510G34, Lj1C523T2, Lj1A522T61, Lj3C1012G19
